Protein biosynthesis > organelle machinery > mitochondrial ribosome > small ribosomal subunit proteome > component mtRPS21 or psRPS21
Populus trichocarpa, MapMan bin assignment (PLAZA 5.0)

Identifier: 17.7.1.2.18
Parent bin: Protein biosynthesis > organelle machinery > mitochondrial ribosome > small ribosomal subunit proteome

Genes assigned to this bin (2):
- Potri.012G092700
- LOC7456227 (30S ribosomal protein S21, chloroplastic)
